Organism: Zoogloea dura. Proteins placed by automatic annotation (unreviewed entries).

Sub-pathway: (R)-pantoate from 3-methyl-2-oxobutanoate
Step 1 of 2: 3-methyl-2-oxobutanoate hydroxymethyltransferase (EC 2.1.2.11). Genes: panB (HHL15_07385, A0A848G358)
  (6R)-5,10-methylene-5,6,7,8-tetrahydrofolate + 3-methyl-2-oxobutanoate + H2O = 2-dehydropantoate + (6S)-5,6,7,8-tetrahydrofolate [RHEA:11824]
Step 2 of 2: 2-dehydropantoate 2-reductase (EC 1.1.1.169). Genes: HHL15_04875 (A0A848G5Y9)
  (R)-pantoate + NADP(+) = 2-dehydropantoate + NADPH + H(+) [RHEA:16233]

Sub-pathway: (R)-pantothenate from (R)-pantoate and beta-alanine
Step 1 of 1: pantoate--beta-alanine ligase (AMP-forming) (EC 6.3.2.1). Genes: panC (HHL15_07390, A0A848G7G9)
  (R)-pantoate + beta-alanine + ATP = (R)-pantothenate + AMP + diphosphate + H(+) [RHEA:10912]

Pathway: (R)-pantothenate biosynthesis (cofactor biosynthesis) in Zoogloea dura.
